# Bacterial secretion system - Halioglobus sp. Uisw_031
KEGG pathway haui03070
Organism: Halioglobus sp. Uisw_031 (Prokaryotes > Bacteria > other Gammaproteobacteria > Halioglobus)
Projected from a reference pathway through KEGG orthologs, so not all of it need apply to this organism.
Only part of this genome's gene assignments is listed here.
Class: Environmental Information Processing > Membrane transport

Genes
* gspG (ABXT62_04215): general secretion pathway protein G [K02456]
* gspG (ABXT62_13565): general secretion pathway protein G [K02456]
